Reactions with no subsystem in Clostridium mediterraneense Marseille P2434
Subsystem of AGORA2 Clostridium mediterraneense Marseille P2434, a genome-scale metabolic model of Clostridium mediterraneense Marseille P2434, version 2.01. It holds 5 reactions and 8 genes.

reaction | equation | compartment | EC | gene rule | PMID
ATPS4r: ATP synthase (four protons for one ATP) | ADP [cytosol] + 4 H+ [extracellular space] + phosphate [cytosol] ⇌ ATP [cytosol] + H2O [cytosol] + 3 H+ [cytosol] | several | 3.6.3.14 | (BN8917_RS05755 and BN8917_RS05760 and BN8917_RS05750 and BN8917_RS05745) or BN8917_RS05730 or BN8917_RS05735 | -
NADH10: NADH dehydrogenase (menaquinone-8 & 0 protons) | H+ + Menaquinone 8 + NADH → Menaquinol 8 + NAD+ | cytosol | 1.6.5.3 | BN8917_RS01425 or BN8917_RS01270 | -
NADH5: NADH dehydrogenase (ubiquinone-8 ) | H+ + NADH + Ubiquinone-8 → NAD+ + Ubiquinol-8 | cytosol | 1.6.5.3 | BN8917_RS01270 or BN8917_RS01425 | -
NADH9: NADH dehydrogenase (demethylmenaquinone-8 & 0 protons) | 2-Demethylmenaquinone 8 + H+ + NADH → 2-Demethylmenaquinol 8 + NAD+ | cytosol | 1.6.5.3 | BN8917_RS01425 or BN8917_RS01270 | -
bio1 | 0.0071953 10-Formyltetrahydrofolate + 0.0071953 2-Demethylmenaquinone 8 + 0.0071953 5-Methyltetrahydrofolate + 0.0071953 acyl carrier protein + 0.0030956 Peptidoglycan polymer (n subunits) + 0.0071953 Adenosylcobalamin + 0.26756 L-alanine + 0.0071953 S-Adenosyl-L-methionine + 0.1934 L-arginine + 0.14833 L-asparagine + 0.14833 L-aspartate + 41.2914 ATP + 0.0071953 Biotin + 0.0071953 calcium(2+) + 0.0071953 Chloride + 0.025117 cardiolipin (tetraoctadecanoyl, n-C18:0) + 0.0071953 CoA + 0.0071953 Co2+ + 0.026124 CTP + 0.0071953 Cu2+ + 0.056954 L-cysteine + 0.019219 dATP + 0.0076606 dCTP + 0.0076606 dGTP + DNA replication + 0.019219 dTTP + 0.0071953 FAD + 0.0071953 Fe2+ + 0.0071953 Fe3+ + 0.0071953 FMN + 0.261 L-glutamine + 0.261 L-glutamate + 0.40933 Glycine + 0.0030956 glycerol teichoic acid (n=45), linked, unsubstituted + 0.0030956 glycerol teichoic acid (n=45), linked, D-ala substituted + 0.0030956 glycerol teichoic acid (n=45), linked, glucose substituted + 0.0071953 Reduced glutathione + 0.042403 GTP + 41.257 H+ + 0.081948 L-histidine + 0.27043 L-isoleucine + 0.0071953 potassium + 0.34746 L-leucine + 0.3237 L-lysine + 0.1135 L-methionine + 0.0071953 magnesium + 0.0071953 Mn2+ + 0.0071953 Menaquinone 8 + 0.0071953 NAD+ + 0.0071953 NADP+ + 0.025117 phosphatidylethanolamine (dioctadecanoyl, n-C18:0) + 0.025117 Phosphatidylglycerol (dioctadecanoyl, n-C18:0) + 0.17619 L-phenylalanine + 0.0071953 Protoheme + 0.16103 L-proline + Protein biosynthesis + 0.0071953 Putrescine + 0.0071953 Pyridoxal 5-phosphate + 0.0071953 Ubiquinone-8 + 0.0071953 Riboflavin + RNA transcription + 0.21675 L-serine + 0.0071953 Siroheme + 0.0071953 sulfate + 0.0071953 Spermidine + 0.0030956 Stearoyllipoteichoic acid (n=24), linked, unsubstituted + 0.0030956 Stearoyllipoteichoic acid (n=24), linked, N-acetyl-D-glucosamine + 0.0030956 Stearoyllipoteichoic acid (n=24), linked, D-alanine substituted + 0.0030956 Stearoyllipoteichoic acid (n=24), linked, glucose substituted + 0.0030956 minor teichoic acid (acetylgalactosamine glucose phosphate, n=30) + 0.0071953 5,6,7,8-Tetrahydrofolate + 0.0071953 Thiamine diphosphate + 0.18684 L-threonine + 0.054496 L-tryptophan + 0.11104 L-tyrosine + 0.0071953 UDP-N-acetyl-alpha-D-glucosamine(2-) + 0.0030956 Undecaprenyl diphosphate + 0.001806 UDP-D-glucuronate + 0.028225 UTP + 0.30772 L-valine + 0.0071953 Zinc → 0.012382 Peptidoglycan polymer (n-1 subunits) + 41.257 ADP + 0.0071953 apoprotein + Produced biomass + 0.0071953 Cobinamide + 0.0071953 5,6-Dimethylbenzimidazole + 45.354 H2O + 41.2498 phosphate + 0.18491 Diphosphate | cytosol | - | - | -

Genes: BN8917_RS05755, BN8917_RS05760, BN8917_RS05750, BN8917_RS05745, BN8917_RS05730, BN8917_RS05735, BN8917_RS01425, BN8917_RS01270